Malonyl-CoA biosynthesis in Flavihumibacter petaseus NBRC 106054

Class: Lipid metabolism. Proteins placed by automatic annotation (unreviewed entries).

Sub-pathway: malonyl-CoA from acetyl-CoA
Step 1 of 1: biotin carboxylase (EC 6.3.4.14). Genes: accC (FPE01S_02_00380, A0A0E9MZI8)
  N(6)-biotinyl-L-lysyl-[protein] + hydrogencarbonate + ATP = N(6)-carboxybiotinyl-L-lysyl-[protein] + ADP + phosphate + H(+) [RHEA:13501]
Step 1 of 1: acetyl-CoA carboxytransferase (EC 2.1.3.15). Genes: accD (FPE01S_02_10180, A0A0E9N1M0), accA (FPE01S_03_01750, A0A0E9N2A9)
  N(6)-carboxybiotinyl-L-lysyl-[protein] + acetyl-CoA = N(6)-biotinyl-L-lysyl-[protein] + malonyl-CoA [RHEA:54728]
